UDP-N-acetyl-alpha-D-glucosamine biosynthesis in Frankia alni ACN14a

Class: Nucleotide-sugar biosynthesis. Proteins placed by automatic annotation (unreviewed entries).

Sub-pathway: UDP-N-acetyl-alpha-D-glucosamine from N-acetyl-alpha-D-glucosamine 1-phosphate
Step 1 of 1: UDP-N-acetylglucosamine diphosphorylase (EC 2.7.7.23); glucosamine-1-phosphate N-acetyltransferase (EC 2.3.1.157). Genes: glmU (FRAAL6282, Q0RCC2)
  N-acetyl-alpha-D-glucosamine 1-phosphate + UTP + H(+) = UDP-N-acetyl-alpha-D-glucosamine + diphosphate [RHEA:13509]
  alpha-D-glucosamine 1-phosphate + acetyl-CoA = N-acetyl-alpha-D-glucosamine 1-phosphate + CoA + H(+) [RHEA:13725]
